Regulon: OB01G49660 targets
Species: Oryza brachyantha
Database: PlantRegMap
Method: promoter scan with the factor's binding motif, no further support

Genes with the motif in their promoter (96):
EPlOBRG00000000325, EPlOBRG00000000559, EPlOBRG00000000833, EPlOBRG00000001113, EPlOBRG00000001317, EPlOBRG00000001355, EPlOBRG00000001380, EPlOBRG00000001409, EPlOBRG00000002027, OB0037G10160, OB01G10060, OB01G15930, OB01G18700, OB01G19330, OB01G21360, OB01G24320, OB01G36550, OB01G36560, OB01G36570, OB01G37080, OB01G38510, OB01G39740, OB01G41910, OB01G42850, OB01G46430,
OB02G12580, OB02G17180, OB02G17890, OB02G20980, OB02G21340, OB02G42880, OB02G44400, OB03G11210, OB03G14900, OB03G14980, OB03G22320, OB03G25100, OB03G30850, OB03G40900, OB03G45360, OB03G45400, OB04G13040, OB04G14590, OB04G15560, OB04G16370, OB04G21280, OB04G30650, OB04G30810, OB04G30920, OB04G34980,
OB05G21610, OB05G25800, OB05G26860, OB05G31520, OB05G35120, OB06G13100, OB06G18480, OB06G19490, OB06G22770, OB06G23870, OB06G25660, OB06G26460, OB06G27800, OB06G30410, OB06G33160, OB06G36050, OB07G15190, OB07G19700, OB07G24350, OB07G25630, OB07G28090, OB07G28380, OB08G12790, OB08G13120, OB08G15120,
OB08G19090, OB08G19260, OB08G20320, OB08G28740, OB09G15060, OB09G21490, OB09G23150, OB10G19200, OB10G25440, OB11G10170, OB11G10450, OB11G11590, OB11G11920, OB11G12160, OB11G14730, OB11G15370, OB11G18920, OB12G12640, OB12G13210, OB12G21600, OB12G26420
